Terpenoid backbone biosynthesis in Flavobacterium cucumis DSM 18830
Subsystem of AGORA2 Flavobacterium cucumis DSM 18830, a genome-scale metabolic model of Flavobacterium cucumis DSM 18830, version 2.01. It holds 12 reactions and 2 genes.

1. 1-deoxy-D-xylulose 5-phosphate synthase (DXPS), EC 4.1.3.37
   Glyceraldehyde 3-phosphate + H+ + Pyruvate -> CO2 + 1-deoxy-D-xylulose 5-phosphate  (cytosol)
   Genes: BUE95_RS05140

2. 1-deoxy-D-xylulose reductoisomerase (DXPRIi), EC 1.1.1.267
   1-deoxy-D-xylulose 5-phosphate + H+ + NADPH -> 2-C-methyl-D-erythritol 4-phosphate + NADP+  (cytosol)

3. 2-C-methyl-D-erythritol 4-phosphate cytidylyltransferase (MEPCT), EC 2.7.7.60
   2-C-methyl-D-erythritol 4-phosphate + CTP + H+ -> 4-(cytidine 5-diphospho)-2-C-methyl-D-erythritol + Diphosphate  (cytosol)

4. 4-(cytidine 5-diphospho)-2-C-methyl-D-erythritol kinase (CDPMEK), EC 2.7.1.148
   4-(cytidine 5-diphospho)-2-C-methyl-D-erythritol + ATP -> 2-phospho-4-(cytidine 5-diphospho)-2-C-methyl-D-erythritol + ADP + H+  (cytosol)

5. 2-C-methyl-D-erythritol 2,4-cyclodiphosphate synthase (MECDPS), EC 4.6.1.12
   2-phospho-4-(cytidine 5-diphospho)-2-C-methyl-D-erythritol -> 2-C-methyl-D-erythritol 2,4-cyclodiphosphate + CMP  (cytosol)

6. 2C-methyl-D-erythritol 2,4 cyclodiphosphate dehydratase (MECDPDH2), EC 1.17.7.1
   2-C-methyl-D-erythritol 2,4-cyclodiphosphate + NADH -> 1-hydroxy-2-methyl-2-(E)-butenyl 4-diphosphate + H2O + NAD+  (cytosol)

7. 1-hydroxy-2-methyl-2-(E)-butenyl 4-diphosphate reductase (dmpp) (DMPPS), EC 1.17.1.2
   1-hydroxy-2-methyl-2-(E)-butenyl 4-diphosphate + H+ + NADH -> Dimethylallyl diphosphate + H2O + NAD+  (cytosol)

8. geranylgeranyltransferase (GGT), EC 2.5.1.32
   2 2-trans,6-trans,10-trans-geranylgeranyl diphosphate(3-) <-> Prephytoene diphosphate + Diphosphate  (cytosol)
   Genes: BUE95_RS06505

9. geranylgeranyltransferase (PPHTDK), EC 2.5.1.32
   Prephytoene diphosphate <-> Phytoene + Diphosphate  (cytosol)
   Genes: BUE95_RS06505

10. geranylgeranyltransferase (PPHTDT), EC 2.5.1.32
   Prephytoene diphosphate <-> 15-cis-Phytoene + Diphosphate  (cytosol)
   Genes: BUE95_RS06505

11. prenyl transferase (PREN), EC 2.5.1.30
   Farnesyl diphosphate + 4 Isopentenyl diphosphate -> all-trans-Heptaprenyl diphosphate + 4 Diphosphate  (cytosol)

12. all-trans-Heptaprenyltransferase (HETT), EC 2.5.1.90
   all-trans-Heptaprenyl diphosphate + Isopentenyl diphosphate -> all-trans-Octaprenyl diphosphate + Diphosphate  (cytosol)

Genes: BUE95_RS05140, BUE95_RS06505